Cell division > cell cycle organisation > sister chromatid separation > cohesin regulator complex > component SMC3/TTN7
Cucumis sativus, MapMan bin assignment (MapMan store resource 536)

Identifier: 13.2.5.1.2
Parent bin: Cell division > cell cycle organisation > sister chromatid separation > cohesin regulator complex

Genes assigned to this bin (1):
- csav3_4g023280
